# Lsm14b
Organism: Mus musculus (translated from human by orthology)
Evidence: text mining, prediction, high-throughput screens or automatic expansion of pathway diagrams; not curated as such by hand
Identifier: Q8CGC4
Protein name: Protein LSM14 homolog B

Text-mined or predicted regulation:
- Transcription factors without a cited paper, each regulates transcription of Lsm14b: Bhlhe40, E2f1 [ENCODE-proximal]; Cebpa, E2f4, Ets1, Fos, Hnf4a, Mitf, Stat1, Tfap2c [PAZAR, DoRothEA confidence D]; Ctcf [ARACNe-GTEx, PAZAR, DoRothEA confidence D]; Egr1 [JASPAR, PAZAR, DoRothEA confidence C]; Zfp110, Zfp369 [ReMap, DoRothEA confidence D]